Pathway: Base excision repair - Aspergillus chevalieri
KEGG pathway ache03410
Organism: Aspergillus chevalieri (Eukaryotes > Fungi > Ascomycetes > Eurotiomycetes)
Genes are placed on KEGG's reference pathway by orthology. The organism may not use every step.
Only part of this genome's gene assignments is listed here.
Class: Genetic Information Processing > Replication and repair

Base excision repair (BER) is the predominant DNA damage repair pathway for the processing of small base lesions, derived from oxidation and alkylation damages. BER is normally defined as DNA repair initiated by lesion-specific DNA glycosylases and completed by either of the two sub-pathways: short-patch BER where only one nucleotide is replaced and long-patch BER where 2-13 nucleotides are replaced. Each sub-pathway of BER relies on the formation of protein complexes that assemble at the site of the DNA lesion and facilitate repair in a coordinated fashion. This process of complex formation appears to provide an increase in specificity and efficiency to the BER pathway, thereby facilitating the maintenance of genome integrity by preventing the accumulation of highly toxic repair intermediates.

## Genes
- MAG1 (ACHE_20578A): 3-methyladenine DNA glycosylase [K01247; EC 3.2.2.21]
- POL2 (ACHE_20900A): DNA polymerase epsilon catalytic subunit [K02324; EC 2.7.7.7]
- DPB2 (ACHE_80240S): DNA-directed DNA polymerase epsilon, subunit B [K02325; EC 2.7.7.7]
- POL3 (ACHE_60333A): DNA-directed DNA polymerase delta [K02327; EC 2.7.7.7]
- MIP1 (ACHE_41292S): DNA-directed DNA polymerase gamma mip1 [K02332; EC 2.7.7.7]
- UNG1 (ACHE_80244A): uracil DNA glycosylase [K03648; EC 3.2.2.27]
- OGG1 (ACHE_60915S): 8-oxoguanine glycosylase ogg1 [K03660; EC 3.2.2.-, 4.2.99.18]
- FEN1 (ACHE_70479A): elongation of fatty acids protein 2 [K04799; EC 3.1.-.-]
- POL30 (ACHE_11674A): proliferating cell nuclear antigen [K04802]
- ACHE_10244S: uncharacterized protein [K10563; EC 3.2.2.23, 4.2.99.18]
- ACHE_50925A: uncharacterized protein [K10747; EC 6.5.1.1, 6.5.1.6, 6.5.1.7]
- ACHE_40877S: uncharacterized protein [K10754]
- RFC5 (ACHE_40874S): replication factor C (RF-C) subunit [K10756]
- ACHE_80596A: uncharacterized protein [K10771; EC 3.1.11.2]
- NTG2 (ACHE_40063S): DNA N-glycosylase and apurinic/apyrimidinic (AP) lyase [K10773; EC 3.2.2.-, 4.2.99.18]
- ACHE_20357A: uncharacterized protein [K10798; EC 2.4.2.-]
- HNT3 (ACHE_60390S): aprataxin-like protein [K10863; EC 3.6.1.70, 3.6.1.71, 3.6.1.72]
- ACHE_10146S: uncharacterized protein [K20813; EC 3.2.2.29]
